Organism: Corallococcus sicarius. Proteins placed by automatic annotation (unreviewed entries).

Sub-pathway: sn-glycerol 3-phosphate from glycerol
Step 1 of 1: glycerol kinase (EC 2.7.1.30). Genes: glpK (D7X12_28670, A0A3A8N0D1)
  glycerol + ATP = sn-glycerol 3-phosphate + ADP + H(+) [RHEA:21644]

Pathway: glycerol degradation via glycerol kinase pathway (polyol metabolism) in Corallococcus sicarius.
